EMBL GEMs Mycoplasma iners ATCC 19705: Pyruvate metabolism
Organism: Mycoplasma iners ATCC 19705
3 reactions and 2 genes.
The model file names no subsystems; reactions are grouped by the subsystem or pathway that their identifiers have in BiGG, VMH, KEGG or MetaCyc, so a group may be only a fragment of its pathway.

1. Acetate kinase, EC 2.7.2.15
   Acetate + ATP ⇌ Acetyl phosphate + ADP  (cytosol)
   Genes: WP_029512931.1

2. Phosphotransacetylase, EC 2.3.1.8
   Acetyl-CoA + Phosphate ⇌ Acetyl phosphate + CoA  (cytosol)
   Genes: WP_084273312.1

3. Sodium transport out via ABC system, EC 3.6.3.15, 3.6.3.7
   ATP [cytosol] + H2O [cytosol] + Sodium [cytosol] → ADP [cytosol] + H+ [cytosol] + Phosphate [cytosol] + Sodium [extracellular space]